Protoporphyrin-IX biosynthesis in Candidatus Odyssella acanthamoebae

Class: Porphyrin-containing compound metabolism. Proteins placed by automatic annotation (unreviewed entries).

Sub-pathway: 5-aminolevulinate from glycine
Step 1 of 1: 5-aminolevulinate synthase (EC 2.3.1.37). Genes: ID47_09415 (A0A077B1T2)
  succinyl-CoA + glycine + H(+) = 5-aminolevulinate + CO2 + CoA [RHEA:12921]

Sub-pathway: coproporphyrinogen-III from 5-aminolevulinate
Step 4 of 4: uroporphyrinogen decarboxylase (EC 4.1.1.37). Genes: hemE (ID47_10430, A0A077AV69)
  uroporphyrinogen III + 4 H(+) = coproporphyrinogen III + 4 CO2 [RHEA:19865]

Sub-pathway: protoporphyrin-IX from protoporphyrinogen-IX
Step 1 of 1. Genes: ID47_10440 (A0A077AYJ3)
  protoporphyrinogen IX + 3 A = protoporphyrin IX + 3 AH2 [RHEA:62000]
